# Solute transport > carrier-mediated transport > MPC pyruvate carrier complex

Organism: Eragrostis curvula
Source: MapMan bin assignment (PLAZA 5.0)

Solute transport > carrier-mediated transport > MPC pyruvate carrier complex > component MPC1 (4):
EJB05_49262, EJB05_49261, EJB05_42824, EJB05_42825

Solute transport > carrier-mediated transport > MPC pyruvate carrier complex > component MPC2 (3):
EJB05_09763 EJB05_11843 EJB05_23545

Identifier: 24.2.22
Parent bin: Solute transport > carrier-mediated transport
Child terms with annotated genes: Solute transport > carrier-mediated transport > MPC pyruvate carrier complex > component MPC1 (4); Solute transport > carrier-mediated transport > MPC pyruvate carrier complex > component MPC2 (3)
